Alpha-ribazole biosynthesis in Lachnotalea glycerini

Class: Nucleoside biosynthesis. Proteins placed by automatic annotation (unreviewed entries).

Sub-pathway: alpha-ribazole from 5,6-dimethylbenzimidazole
Step 1 of 2: nicotinate-nucleotide--dimethylbenzimidazole phosphoribosyltransferase (EC 2.4.2.21). Genes: cobT (CG710_000960, A0A371JK91)
  5,6-dimethylbenzimidazole + nicotinate beta-D-ribonucleotide = alpha-ribazole 5'-phosphate + nicotinate + H(+) [RHEA:11196]
